Thiamine metabolism - Gemmata sp. SH-PL17
KEGG pathway ges00730
Organism: Gemmata sp. SH-PL17 (Prokaryotes > Bacteria > Planctomycetota > Gemmata)
The steps and any description are KEGG's general ones. This genome's genes are matched to them by orthology.
Class: Metabolism > Metabolism of cofactors and vitamins

Thiamine biosynthesis, prokaryotes, AIR (+ DXP/glycine) => TMP/TPP (module M00895, partly present)
1) Sulfur-carrier protein => Adenylyl-[sulfur-carrier protein]. Reaction R07459. No gene is listed for this step.
2) Adenylyl-[sulfur-carrier protein] => Thiocarboxy-[sulfur-carrier protein]. Reaction R07461. No gene is listed for this step.
3) New starting compound: Glycine => Iminoglycine. Glycine + Oxygen <=> Iminoglycine + Hydrogen peroxide (R07463, EC 1.4.3.19). Catalysed by glycine oxidase: hcnC (VT84_22585), VT84_08715.
4) 1-Deoxy-D-xylulose 5-phosphate + Iminoglycine + Thiocarboxy-[sulfur-carrier protein] => 2-[(2R,5Z)-2-Carboxy-4-methylthiazol-5(2H)-ylidene]ethyl phosphate. 1-Deoxy-D-xylulose 5-phosphate + Iminoglycine + Thiocarboxy-[sulfur-carrier protein] <=> 2-[(2R,5Z)-2-Carboxy-4-methylthiazol-5(2H)-ylidene]ethyl phosphate + Sulfur-carrier protein + 2 H2O (R10247, EC 2.8.1.10). Catalysed by thiazole synthase: thiG (VT84_21620).
5) 2-[(2R,5Z)-2-Carboxy-4-methylthiazol-5(2H)-ylidene]ethyl phosphate => 2-(2-Carboxy-4-methylthiazol-5-yl)ethyl phosphate. Reaction R09977. No gene is listed for this step.
6) New starting compound: Aminoimidazole ribotide => 4-Amino-2-methyl-5-(phosphooxymethyl)pyrimidine. Aminoimidazole ribotide + S-Adenosyl-L-methionine <=> 4-Amino-2-methyl-5-(phosphooxymethyl)pyrimidine + 5'-Deoxyadenosine + L-Methionine + Formate + CO (R03472, EC 4.1.99.17). Catalysed by phosphomethylpyrimidine synthase: thiC (VT84_15925).
7) 4-Amino-2-methyl-5-(phosphooxymethyl)pyrimidine => 4-Amino-5-hydroxymethyl-2-methylpyrimidine diphosphate. Reaction R04509. No gene is listed for this step.
8) 4-Amino-5-hydroxymethyl-2-methylpyrimidine diphosphate + 2-(2-Carboxy-4-methylthiazol-5-yl)ethyl phosphate => Thiamin monophosphate. 4-Amino-5-hydroxymethyl-2-methylpyrimidine diphosphate + 2-(2-Carboxy-4-methylthiazol-5-yl)ethyl phosphate <=> Thiamin monophosphate + Diphosphate + CO2 (R10712, EC 2.5.1.3). Catalysed by thiamine-phosphate pyrophosphorylase: thiE (VT84_20095).
9) Thiamin monophosphate => Thiamin diphosphate. ATP + Thiamin monophosphate <=> ADP + Thiamin diphosphate (R00617, EC 2.7.4.16). Catalysed by thiamine-monophosphate kinase: thiL (VT84_16095).

Further reactions
* Thiamin monophosphate => Thiamine. Thiamin monophosphate + H2O <=> Thiamine + Orthophosphate (R02135, EC 3.1.3.100). Catalysed by ribosome biogenesis GTPase / thiamine phosphate phosphatase: rsgA (VT84_38500).
* 4-Amino-5-hydroxymethyl-2-methylpyrimidine diphosphate + 4-Methyl-5-(2-phosphooxyethyl)thiazole => Thiamin monophosphate. 4-Amino-5-hydroxymethyl-2-methylpyrimidine diphosphate + 4-Methyl-5-(2-phosphooxyethyl)thiazole <=> Diphosphate + Thiamin monophosphate (R03223, EC 2.5.1.3). Catalysed by thiamine-phosphate pyrophosphorylase: thiE.
* Thiamin diphosphate => Thiamin monophosphate. Thiamin diphosphate + H2O <=> Thiamin monophosphate + Orthophosphate (R00615, EC 3.6.1.-). Catalysed by ribosome biogenesis GTPase / thiamine phosphate phosphatase: rsgA.
* Thiamin diphosphate => Thiamin triphosphate. Thiamin diphosphate + ADP <=> Thiamin triphosphate + AMP (R11319, EC 2.7.4.3). Catalysed by adenylate kinase: adk_1 (VT84_22740), adk_2 (VT84_31410).
* D-Glyceraldehyde 3-phosphate + Pyruvate => 1-Deoxy-D-xylulose 5-phosphate. Pyruvate + D-Glyceraldehyde 3-phosphate <=> 1-Deoxy-D-xylulose 5-phosphate + CO2 (R05636, EC 2.2.1.7). Catalysed by 1-deoxy-D-xylulose-5-phosphate synthase: dxs (VT84_35300).
* [Enzyme]-cysteine + L-Cysteine => [Enzyme]-S-sulfanylcysteine. [Enzyme]-cysteine + L-Cysteine <=> [Enzyme]-S-sulfanylcysteine + L-Alanine (R07460, EC 2.8.1.7). Catalysed by cysteine desulfurase: iscS (VT84_16725), nifS (VT84_30405).
